Pathway: Ascorbate and aldarate metabolism - Lawsonia intracellularis N343
KEGG pathway lir00053
Organism: Lawsonia intracellularis N343 (Prokaryotes > Bacteria > Thermodesulfobacteriota > Lawsonia)
Genes are placed on KEGG's reference pathway by orthology. The organism may not use every step.
Class: Metabolism > Carbohydrate metabolism

UDP-GlcA/GalA biosynthesis, UDP-Glc => UDP-GlcA => UDP-GalA (module M00999, complete in this genome)
1. UDP-glucose => UDP-glucuronate. UDP-glucose + H2O + 2 NAD+ <=> UDP-glucuronate + 2 NADH + 2 H+ (R00286, EC 1.1.1.22). Catalysed by UDPglucose 6-dehydrogenase: ugd (LAW_00756), ugd (LAW_30015).
2. UDP-glucuronate <=> UDP-D-galacturonate (R01385, EC 5.1.3.6). Catalysed by UDP-glucuronate 4-epimerase: LAW_00599.

Modules complete in this genome
UDP-GlcA/GalA biosynthesis, UDP-Glc => UDP-GlcA => UDP-GalA (M00999)
